Organism: Manihot esculenta
Source: PlantRegMap (part 1 of 2)
Method: promoter scan with the factor's binding motif, no further support

Genes with the motif in their promoter (2097):
Manes.05G193600, Manes.18G106500, Manes.07G142400, Manes.06G096200, Manes.18G063600, Manes.07G129900, Manes.15G053200, Manes.16G104900, Manes.17G063700, Manes.02G208000, Manes.03G134700, Manes.14G063100, Manes.10G045100, Manes.12G142700, Manes.01G070900, Manes.02G091200, Manes.01G269000, Manes.14G075300, Manes.08G027100, Manes.08G162000, Manes.14G114100, Manes.S069700, Manes.03G065300, Manes.06G022800, Manes.15G137000,
Manes.15G060200, Manes.08G006100, Manes.07G095100, Manes.01G037600, Manes.18G065700, Manes.02G214000, Manes.10G021000, Manes.18G028800, Manes.11G070800, Manes.02G186500, Manes.17G104400, Manes.14G157400, Manes.11G115200, Manes.02G130300, Manes.03G130900, Manes.06G104500, Manes.01G027300, Manes.01G129000, Manes.11G046600, Manes.11G102200, Manes.01G250600, Manes.01G261200, Manes.02G040800, Manes.S071400, Manes.09G185900,
Manes.05G053900, Manes.08G158400, Manes.05G159700, Manes.05G017700, Manes.06G079400, Manes.15G052400, Manes.04G012100, Manes.08G165800, Manes.15G168100, Manes.18G105300, Manes.17G087300, Manes.17G032200, Manes.03G023000, Manes.08G100700, Manes.16G084800, Manes.06G071100, Manes.17G065400, Manes.15G159400, Manes.18G061400, Manes.11G080500, Manes.02G057700, Manes.11G068900, Manes.13G116100, Manes.14G057200, Manes.01G095600,
Manes.09G081700, Manes.02G183100, Manes.09G076500, Manes.16G093600, Manes.03G142600, Manes.15G134000, Manes.17G035200, Manes.01G104900, Manes.08G029500, Manes.11G137600, Manes.08G095500, Manes.06G155900, Manes.12G138000, Manes.12G117900, Manes.06G142800, Manes.18G122100, Manes.16G008800, Manes.01G130500, Manes.03G149100, Manes.03G082100, Manes.06G038500, Manes.11G012600, Manes.15G144500, Manes.18G122000, Manes.14G115600,
Manes.17G114200, Manes.02G068100, Manes.10G016100, Manes.16G010600, Manes.18G098000, Manes.10G026600, Manes.15G111700, Manes.06G048200, Manes.10G115600, Manes.02G172300, Manes.09G024200, Manes.12G072300, Manes.05G077200, Manes.13G022300, Manes.02G148500, Manes.08G032300, Manes.17G120100, Manes.07G067400, Manes.18G098700, Manes.05G136200, Manes.16G004900, Manes.11G031900, Manes.07G106700, Manes.03G087400, Manes.17G096100,
Manes.04G052500, Manes.06G024700, Manes.15G133200, Manes.02G045000, Manes.04G013700, Manes.06G064600, Manes.03G062600, Manes.15G074400, Manes.03G115800, Manes.14G016100, Manes.09G107600, Manes.08G089000, Manes.18G103700, Manes.13G009800, Manes.01G052300, Manes.11G074000, Manes.14G105900, Manes.01G092400, Manes.12G092800, Manes.13G127100, Manes.05G181500, Manes.02G065200, Manes.11G045500, Manes.02G013900, Manes.11G029500,
Manes.09G015600, Manes.09G095900, Manes.02G168600, Manes.11G002700, Manes.07G067600, Manes.01G275000, Manes.07G014500, Manes.01G256400, Manes.06G124300, Manes.02G205100, Manes.10G137900, Manes.03G036000, Manes.02G217800, Manes.02G168800, Manes.18G003200, Manes.06G085500, Manes.09G130100, Manes.05G126100, Manes.08G077800, Manes.S086100, Manes.12G148300, Manes.12G083800, Manes.06G166100, Manes.15G021000, Manes.S081000,
Manes.18G031200, Manes.10G003000, Manes.03G116900, Manes.14G047700, Manes.06G091100, Manes.15G031000, Manes.13G103100, Manes.06G068500, Manes.S060600, Manes.16G054600, Manes.08G149000, Manes.06G042800, Manes.15G122400, Manes.12G040400, Manes.18G042500, Manes.17G049900, Manes.11G017500, Manes.07G143100, Manes.15G157900, Manes.15G075200, Manes.10G038700, Manes.01G037200, Manes.12G152200, Manes.17G120000, Manes.18G140900,
Manes.11G054100, Manes.08G056800, Manes.17G046400, Manes.02G223200, Manes.02G132000, Manes.16G034400, Manes.06G075400, Manes.02G145700, Manes.13G052500, Manes.15G189100, Manes.08G013600, Manes.16G050100, Manes.04G067100, Manes.03G047500, Manes.01G156800, Manes.01G258100, Manes.08G004800, Manes.05G092800, Manes.05G104500, Manes.01G051600, Manes.01G045800, Manes.01G267500, Manes.S067700, Manes.05G115400, Manes.03G140500,
Manes.05G098300, Manes.03G065200, Manes.12G064800, Manes.15G104000, Manes.16G097900, Manes.03G018700, Manes.16G028200, Manes.04G063100, Manes.03G057400, Manes.09G012000, Manes.04G025400, Manes.11G127500, Manes.08G158200, Manes.10G120000, Manes.05G075300, Manes.14G046500, Manes.09G069400, Manes.03G023200, Manes.S068400, Manes.13G128100, Manes.04G036400, Manes.03G111700, Manes.14G081800, Manes.13G071800, Manes.09G161100,
Manes.17G006300, Manes.05G203700, Manes.15G125200, Manes.09G013400, Manes.13G152800, Manes.16G040000, Manes.18G060400, Manes.15G079400, Manes.10G097700, Manes.15G030900, Manes.02G090400, Manes.12G063600, Manes.06G172900, Manes.S078600, Manes.S025500, Manes.15G175000, Manes.07G042100, Manes.06G163600, Manes.07G132400, Manes.08G147400, Manes.04G050100, Manes.17G048900, Manes.08G160900, Manes.07G138500, Manes.03G208600,
Manes.18G101500, Manes.06G029100, Manes.06G004400, Manes.06G054100, Manes.06G039700, Manes.14G134600, Manes.13G147500, Manes.08G095300, Manes.05G089800, Manes.04G116700, Manes.06G067400, Manes.12G124200, Manes.01G243400, Manes.11G042300, Manes.09G092400, Manes.16G066200, Manes.04G080400, Manes.13G147400, Manes.16G013100, Manes.11G011200, Manes.12G156100, Manes.15G007200, Manes.06G096900, Manes.17G059100, Manes.02G172000,
Manes.01G189400, Manes.02G101500, Manes.12G135400, Manes.01G184600, Manes.13G070800, Manes.01G006800, Manes.03G160400, Manes.08G129900, Manes.08G073400, Manes.18G060800, Manes.09G033600, Manes.13G043700, Manes.12G113300, Manes.03G135200, Manes.08G122800, Manes.08G155200, Manes.01G077500, Manes.05G130300, Manes.08G059900, Manes.03G061000, Manes.05G107300, Manes.16G031200, Manes.16G032500, Manes.08G050300, Manes.15G164000,
Manes.15G184800, Manes.03G147000, Manes.01G084600, Manes.01G239700, Manes.03G123500, Manes.17G123500, Manes.14G100100, Manes.15G174100, Manes.03G097400, Manes.05G203800, Manes.16G081200, Manes.08G031300, Manes.14G136200, Manes.S011000, Manes.S005700, Manes.03G172500, Manes.08G106000, Manes.14G140800, Manes.18G095900, Manes.09G048000, Manes.02G052700, Manes.03G091200, Manes.13G143500, Manes.06G122700, Manes.06G133900,
Manes.09G006100, Manes.11G032100, Manes.01G259100, Manes.05G205600, Manes.10G019400, Manes.13G075200, Manes.06G077700, Manes.02G186100, Manes.02G011000, Manes.01G269100, Manes.13G048700, Manes.01G033400, Manes.11G080600, Manes.11G158300, Manes.01G089700, Manes.S111600, Manes.01G208000, Manes.15G076700, Manes.01G121800, Manes.15G183300, Manes.17G018200, Manes.06G022900, Manes.01G109200, Manes.05G057500, Manes.16G023800,
Manes.07G130500, Manes.15G138000, Manes.02G031700, Manes.02G072800, Manes.15G011000, Manes.11G087500, Manes.03G051700, Manes.05G070700, Manes.02G196900, Manes.17G025600, Manes.07G067200, Manes.15G053000, Manes.08G072500, Manes.14G128000, Manes.08G066100, Manes.07G119600, Manes.10G120100, Manes.04G137800, Manes.13G031100, Manes.03G046900, Manes.08G048500, Manes.02G052500, Manes.01G247900, Manes.16G065300, Manes.14G048200,
Manes.16G071100, Manes.01G234200, Manes.14G116800, Manes.01G074600, Manes.01G185200, Manes.06G041600, Manes.01G060900, Manes.06G113800, Manes.01G097900, Manes.02G170000, Manes.11G032200, Manes.12G005400, Manes.05G181900, Manes.06G030100, Manes.16G098700, Manes.S095800, Manes.08G132200, Manes.15G149000, Manes.07G102000, Manes.14G153500, Manes.05G169100, Manes.01G052500, Manes.05G051100, Manes.04G029600, Manes.06G154000,
Manes.15G049700, Manes.01G085200, Manes.15G161400, Manes.12G103100, Manes.01G153400, Manes.02G074600, Manes.03G127400, Manes.14G051400, Manes.06G150900, Manes.13G051100, Manes.06G175500, Manes.14G106000, Manes.05G201700, Manes.07G038100, Manes.02G019400, Manes.02G226700, Manes.06G121400, Manes.02G015400, Manes.04G081400, Manes.03G033500, Manes.12G151100, Manes.02G192200, Manes.09G012900, Manes.17G056700, Manes.06G010500,
Manes.15G030100, Manes.17G077900, Manes.09G090000, Manes.12G130200, Manes.18G098600, Manes.14G031800, Manes.S017400, Manes.07G035000, Manes.01G122700, Manes.07G011800, Manes.04G036600, Manes.01G113200, Manes.03G200600, Manes.09G171700, Manes.10G007500, Manes.16G024500, Manes.06G178500, Manes.12G153600, Manes.08G097500, Manes.07G099000, Manes.07G027100, Manes.10G081900, Manes.17G070100, Manes.14G155600, Manes.12G054000,
Manes.05G066800, Manes.01G067500, Manes.01G192100, Manes.13G112800, Manes.03G116700, Manes.08G099800, Manes.06G090300, Manes.15G084600, Manes.05G098200, Manes.18G093300, Manes.11G019800, Manes.08G007000, Manes.15G151500, Manes.05G053000, Manes.10G059200, Manes.13G145200, Manes.08G035600, Manes.07G142100, Manes.14G093500, Manes.18G083800, Manes.17G054300, Manes.14G174600, Manes.16G071900, Manes.17G073300, Manes.18G058500,
Manes.05G000400, Manes.03G093000, Manes.14G142200, Manes.08G017300, Manes.02G071000, Manes.05G204400, Manes.11G143500, Manes.04G144100, Manes.03G061700, Manes.04G034700, Manes.01G124800, Manes.16G107900, Manes.10G118900, Manes.01G154900, Manes.01G065900, Manes.03G148100, Manes.02G173600, Manes.17G003600, Manes.04G106900, Manes.16G053700, Manes.09G115100, Manes.11G119400, Manes.05G013200, Manes.17G014500, Manes.06G069200,
Manes.06G059800, Manes.02G071700, Manes.17G119200, Manes.S063800, Manes.05G065800, Manes.16G081400, Manes.05G096200, Manes.12G094200, Manes.10G099200, Manes.01G071100, Manes.06G028900, Manes.07G004500, Manes.16G134800, Manes.01G077600, Manes.08G171000, Manes.02G002900, Manes.17G075700, Manes.12G004600, Manes.06G071800, Manes.08G106200, Manes.05G188600, Manes.14G007800, Manes.16G024000, Manes.01G037900, Manes.03G131000,
Manes.02G093300, Manes.18G083500, Manes.11G010900, Manes.14G090200, Manes.16G121500, Manes.02G025200, Manes.15G147700, Manes.18G046200, Manes.08G083300, Manes.09G040900, Manes.03G077900, Manes.02G122500, Manes.06G113000, Manes.07G065100, Manes.11G088500, Manes.03G111900, Manes.05G069400, Manes.05G040900, Manes.03G113100, Manes.18G129000, Manes.14G099300, Manes.12G019700, Manes.02G071100, Manes.15G067300, Manes.10G056900,
Manes.04G109500, Manes.01G214500, Manes.17G048400, Manes.03G108300, Manes.01G009200, Manes.06G092200, Manes.04G123200, Manes.11G085100, Manes.03G128900, Manes.14G138100, Manes.03G059400, Manes.16G109800, Manes.01G248500, Manes.07G132500, Manes.11G090300, Manes.03G034000, Manes.18G058200, Manes.11G040800, Manes.06G019600, Manes.02G182100, Manes.05G095300, Manes.10G115300, Manes.01G158200, Manes.08G038300, Manes.12G157200,
Manes.11G057800, Manes.09G037900, Manes.11G008800, Manes.03G058700, Manes.15G105600, Manes.01G203300, Manes.02G122400, Manes.10G076600, Manes.14G093200, Manes.18G107200, Manes.11G107300, Manes.08G095800, Manes.08G068900, Manes.04G161700, Manes.11G160800, Manes.12G112800, Manes.08G155100, Manes.02G198100, Manes.08G159700, Manes.11G016800, Manes.17G013100, Manes.04G129000, Manes.17G024400, Manes.09G014400, Manes.18G071400,
Manes.01G036700, Manes.17G123100, Manes.S067600, Manes.17G035900, Manes.18G043700, Manes.07G031800, Manes.08G026100, Manes.11G025700, Manes.02G111300, Manes.01G008300, Manes.17G035100, Manes.09G102800, Manes.02G109000, Manes.S002600, Manes.04G028000, Manes.03G011800, Manes.14G049700, Manes.16G108100, Manes.15G179100, Manes.09G024100, Manes.01G051400, Manes.15G055400, Manes.16G106600, Manes.01G175500, Manes.18G136800,
Manes.04G093100, Manes.14G080600, Manes.11G044900, Manes.15G170600, Manes.13G025000, Manes.02G191000, Manes.02G173300, Manes.14G111200, Manes.12G005700, Manes.06G047600, Manes.02G057100, Manes.16G110900, Manes.11G018000, Manes.01G187600, Manes.01G266700, Manes.02G194500, Manes.09G018300, Manes.02G216700, Manes.14G138000, Manes.08G117900, Manes.07G035700, Manes.S072300, Manes.02G011800, Manes.12G004900, Manes.09G045300,
Manes.S097300, Manes.02G165300, Manes.07G066300, Manes.18G055500, Manes.06G042700, Manes.S068000, Manes.12G105700, Manes.11G044800, Manes.14G005500, Manes.11G005500, Manes.18G127700, Manes.01G266800, Manes.14G110000, Manes.14G001100, Manes.01G203000, Manes.17G092600, Manes.02G076200, Manes.14G111900, Manes.17G010700, Manes.06G085600, Manes.08G068600, Manes.07G028200, Manes.S032700, Manes.01G084500, Manes.13G104500,
Manes.13G041400, Manes.13G084900, Manes.10G064200, Manes.06G114700, Manes.12G155300, Manes.01G242300, Manes.02G058600, Manes.01G085300, Manes.16G017600, Manes.02G134700, Manes.06G164700, Manes.06G013200, Manes.08G138000, Manes.06G112600, Manes.15G036900, Manes.10G011600, Manes.05G109500, Manes.01G182800, Manes.03G207800, Manes.01G124200, Manes.08G066500, Manes.01G199100, Manes.06G007600, Manes.01G220900, Manes.02G091000,
Manes.12G102100, Manes.02G065800, Manes.04G018000, Manes.04G147000, Manes.02G110600, Manes.04G081200, Manes.11G084300, Manes.02G171200, Manes.13G100300, Manes.02G127100, Manes.18G043600, Manes.16G070700, Manes.14G059500, Manes.07G101400, Manes.18G056700, Manes.15G002200, Manes.10G036500, Manes.05G191200, Manes.08G144900, Manes.S024700, Manes.14G124800, Manes.13G114500, Manes.05G098900, Manes.08G046200, Manes.02G115900,
Manes.14G103500, Manes.04G156200, Manes.02G032100, Manes.05G018300, Manes.10G044700, Manes.02G227100, Manes.05G196200, Manes.08G045800, Manes.09G045900, Manes.04G087900, Manes.S040100, Manes.05G055100, Manes.16G010500, Manes.17G052800, Manes.01G201700, Manes.18G077700, Manes.18G042400, Manes.12G088100, Manes.18G070100, Manes.04G158500, Manes.03G063700, Manes.09G156900, Manes.01G269900, Manes.04G073200, Manes.12G073000,
Manes.13G146400, Manes.06G042000, Manes.14G090100, Manes.08G040100, Manes.08G092600, Manes.15G158300, Manes.03G040600, Manes.12G015800, Manes.17G117100, Manes.16G094500, Manes.04G144200, Manes.18G090600, Manes.16G050000, Manes.07G064400, Manes.07G002500, Manes.13G063400, Manes.08G159900, Manes.07G054000, Manes.05G034300, Manes.S017300, Manes.13G138100, Manes.10G102700, Manes.10G014700, Manes.04G015400, Manes.18G062900,
Manes.13G038200, Manes.04G023500, Manes.S066800, Manes.16G028700, Manes.12G023200, Manes.06G142200, Manes.11G143900, Manes.06G072300, Manes.18G076900, Manes.07G092400, Manes.10G112600, Manes.18G127000, Manes.08G010000, Manes.11G066200, Manes.15G135600, Manes.05G114100, Manes.05G132900, Manes.14G109300, Manes.01G214300, Manes.03G055300, Manes.08G020000, Manes.03G182600, Manes.18G105200, Manes.06G095400, Manes.17G044100,
Manes.11G088600, Manes.09G140900, Manes.09G173200, Manes.08G143900, Manes.07G047600, Manes.02G216200, Manes.04G113400, Manes.03G114500, Manes.02G123900, Manes.08G093400, Manes.05G117500, Manes.09G085100, Manes.01G219800, Manes.05G058600, Manes.06G057900, Manes.06G067900, Manes.18G010200, Manes.10G130500, Manes.13G003500, Manes.18G077200, Manes.05G026300, Manes.10G060600, Manes.12G155400, Manes.03G029100, Manes.15G045900,
Manes.07G143700, Manes.18G062600, Manes.06G134000, Manes.03G020000, Manes.05G043400, Manes.09G013800, Manes.05G109600, Manes.10G125900, Manes.09G180700, Manes.04G015900, Manes.01G079900, Manes.04G115700, Manes.10G119500, Manes.17G081200, Manes.12G118500, Manes.10G033600, Manes.09G011400, Manes.S050300, Manes.S092400, Manes.18G028700, Manes.05G100100, Manes.01G157900, Manes.08G075000, Manes.08G132700, Manes.16G113800,
Manes.06G071200, Manes.17G089100, Manes.07G002400, Manes.05G100700, Manes.02G091100, Manes.08G105100, Manes.13G075700, Manes.07G121600, Manes.13G038100, Manes.08G021600, Manes.16G120900, Manes.02G007500, Manes.05G005100, Manes.03G160200, Manes.18G126900, Manes.04G112100, Manes.04G023300, Manes.03G106200, Manes.03G114700, Manes.11G048100, Manes.10G140100, Manes.15G027300, Manes.02G146400, Manes.04G036500, Manes.09G071600,
Manes.13G091600, Manes.03G005400, Manes.02G036800, Manes.08G030800, Manes.08G010100, Manes.15G085900, Manes.09G110200, Manes.09G012700, Manes.13G116200, Manes.11G008300, Manes.04G023400, Manes.02G034500, Manes.11G033400, Manes.09G055100, Manes.02G082300, Manes.14G112800, Manes.05G165900, Manes.01G058700, Manes.05G112700, Manes.13G113000, Manes.10G010400, Manes.13G016400, Manes.08G152400, Manes.05G064000, Manes.18G127400,
Manes.14G102700, Manes.13G032300, Manes.11G060500, Manes.01G045400, Manes.14G137900, Manes.04G040600, Manes.09G090900, Manes.S005300, Manes.01G099300, Manes.14G116700, Manes.16G092800, Manes.05G036800, Manes.07G067700, Manes.09G079300, Manes.10G006400, Manes.08G133600, Manes.03G147600, Manes.10G048600, Manes.06G166500, Manes.16G098400, Manes.03G034500, Manes.07G021400, Manes.10G141800, Manes.07G067100, Manes.02G097300,
Manes.14G154200, Manes.04G084900, Manes.11G017700, Manes.11G096600, Manes.11G113700, Manes.17G008600, Manes.11G061000, Manes.14G089900, Manes.01G230000, Manes.03G149600, Manes.18G098300, Manes.11G055300, Manes.17G049600, Manes.17G026400, Manes.08G160600, Manes.S007300, Manes.03G049800, Manes.S067200, Manes.10G123300, Manes.15G010300, Manes.02G155600, Manes.18G109500, Manes.02G130400, Manes.17G038100, Manes.10G097100,
Manes.S016700, Manes.01G101000, Manes.11G159900, Manes.09G015400, Manes.11G116200, Manes.13G151100, Manes.14G141700, Manes.13G006000, Manes.13G038500, Manes.18G002700, Manes.05G203500, Manes.03G014200, Manes.01G187800, Manes.08G025500, Manes.02G175700, Manes.10G101500, Manes.10G042500, Manes.03G028400, Manes.05G171200, Manes.16G059200, Manes.07G076000, Manes.S078700, Manes.13G020800, Manes.01G194000, Manes.05G079300,
Manes.01G037000, Manes.07G135200, Manes.14G008400, Manes.17G100500, Manes.18G061700, Manes.14G059900, Manes.05G191800, Manes.11G126700, Manes.12G157400, Manes.08G024400, Manes.15G079700, Manes.11G005300, Manes.06G005000, Manes.04G110500, Manes.03G027900, Manes.16G004700, Manes.11G121300, Manes.06G072800, Manes.01G042600, Manes.05G143400, Manes.17G042700, Manes.13G137100, Manes.13G019900, Manes.01G121700, Manes.06G089900,
Manes.18G098500, Manes.01G110700, Manes.11G101200, Manes.10G132000, Manes.17G043600, Manes.14G038400, Manes.01G231900, Manes.16G005500, Manes.04G102000, Manes.06G040300, Manes.S035500, Manes.S097100, Manes.16G072300, Manes.06G109100, Manes.16G017300, Manes.17G021700, Manes.08G171700, Manes.02G061900, Manes.05G112400, Manes.11G163100, Manes.02G050600, Manes.14G170200, Manes.11G096800, Manes.10G108800, Manes.17G061200

Regulon: Manes.03G154500 targets
